Organism: Setaria italica
Source: MapMan bin assignment (PLAZA 5.0)

Genes assigned to this bin (1):
- Seita.1G271900

MapMan bin: RNA processing > organelle machinery > pre-mRNA splicing > mitochondrial RNA splicing > group-II intron splicing > trans-splicing factor (OTP43)
Identifier: 16.11.4.2.1.6
Parent bin: RNA processing > organelle machinery > pre-mRNA splicing > mitochondrial RNA splicing > group-II intron splicing
